Pathway: Polyketide sugar unit biosynthesis - Acetobacter orientalis
KEGG pathway aot00523
Organism: Acetobacter orientalis (Prokaryotes > Bacteria > Alphaproteobacteria > Acetobacter)
The steps and any description are KEGG's general ones. This genome's genes are matched to them by orthology.
Class: Metabolism > Metabolism of terpenoids and polyketides

## dTDP-L-Rha biosynthesis, Glc-1P => dTDP-L-Rha (module M00793, complete in this genome)
(1) D-Glucose 1-phosphate => dTDP-glucose. dTTP + D-Glucose 1-phosphate <=> Diphosphate + dTDP-glucose (R02328, EC 2.7.7.24). Catalysed by glucose-1-phosphate thymidylyltransferase: AcetOri_orf02188, AcetOri_orf02831.
(2) dTDP-glucose => dTDP-4-oxo-6-deoxy-D-glucose. dTDP-glucose <=> dTDP-4-oxo-6-deoxy-D-glucose + H2O (R06513, EC 4.2.1.46). Catalysed by dTDP-glucose 4,6-dehydratase: AcetOri_orf02187, AcetOri_orf02829.
(3) dTDP-4-oxo-6-deoxy-D-glucose <=> dTDP-4-dehydro-beta-L-rhamnose (R06514, EC 5.1.3.13). Catalysed by dTDP-4-dehydrorhamnose 3,5-epimerase: AcetOri_orf02832.
(4) dTDP-4-dehydro-beta-L-rhamnose => dTDP-L-rhamnose. dTDP-L-rhamnose + NADP+ <=> dTDP-4-dehydro-beta-L-rhamnose + NADPH + H+ (R02777, EC 1.1.1.133). Catalysed by dTDP-4-dehydrorhamnose reductase: AcetOri_orf02833.

## Modules complete in this genome
dTDP-L-Rha biosynthesis, Glc-1P => dTDP-L-Rha (M00793)
